GMP biosynthesis in Marinomonas mediterranea MMB-1

Class: Purine metabolism. Proteins placed by automatic annotation (unreviewed entries).

Sub-pathway: GMP from XMP (L-Gln route)
Step 1 of 1: GMP synthase (glutamine-hydrolyzing) (EC 6.3.5.2). Genes: guaA (Marme_0324, F2JXX8)
  XMP + L-glutamine + ATP + H2O = GMP + L-glutamate + AMP + diphosphate + 2 H(+) [RHEA:11680]
